One subsystem of AGORA2 Paenibacillus sp JDR 2, a genome-scale metabolic model of Paenibacillus sp JDR 2, version 2.01: 4 reactions and 4 genes.
Reactions are grouped by the subsystem they have in other AGORA2 strains.

- Dimethylallyl diphosphate + Isopentenyl diphosphate => Geranyl diphosphate + Diphosphate in the cytoplasm. Dimethylallyltranstransferase (EC 2.5.1.1), encoded by unknown gene and PJDR2_RS11765 and unknown genes.
- Geranyl diphosphate + Isopentenyl diphosphate => Farnesyl diphosphate + Diphosphate in the cytoplasm. Geranyltranstransferase (EC 2.5.1.10), encoded by PJDR2_RS11765 and unknown genes.
- Farnesyl diphosphate + Isopentenyl diphosphate => 2-trans,6-trans,10-trans-geranylgeranyl diphosphate(3-) + Diphosphate in the cytoplasm. Farnesyltranstransferase (EC 2.5.1.29), encoded by PJDR2_RS12255 or PJDR2_RS12230.
- Farnesyl diphosphate + Isopentenyl diphosphate => Diphosphate + trans,trans,cis-Geranylgeranyl diphosphate in the cytoplasm. Farnesyltranstransferase (Trans, Trans, Cis-Geranylgeranyl Diphosphate-Generating) (EC 2.5.1.-), encoded by PJDR2_RS17235.

Genes: PJDR2_RS11765, PJDR2_RS12255, PJDR2_RS12230, PJDR2_RS17235

Subsystem: Cholesterol metabolism